A KEGG organism pathway
Organism: Anatilimnocola aggregata (Prokaryotes > Bacteria > Planctomycetota > Anatilimnocola)
Projected from a reference pathway through KEGG orthologs, so not all of it need apply to this organism.

Reaction sequence 1
1) Pimeloyl-[acyl-carrier protein] => 8-Amino-7-oxononanoate. Pimeloyl-[acyl-carrier protein] + L-Alanine <=> 8-Amino-7-oxononanoate + Acyl-carrier protein + CO2 (R10124, EC 2.3.1.47). Catalysed by 8-amino-7-oxononanoate synthase: bioF (ETAA8_03560).
2) New starting compound: Pimeloyl-CoA => 8-Amino-7-oxononanoate. Pimeloyl-CoA + L-Alanine <=> 8-Amino-7-oxononanoate + CoA + CO2 (R03210, EC 2.3.1.47). Catalysed by 8-amino-7-oxononanoate synthase: bioF.
3) 8-Amino-7-oxononanoate => 7,8-Diaminononanoate. S-Adenosyl-L-methionine + 8-Amino-7-oxononanoate <=> S-Adenosyl-4-methylthio-2-oxobutanoate + 7,8-Diaminononanoate (R03231, EC 2.6.1.62). Catalysed by adenosylmethionine---8-amino-7-oxononanoate aminotransferase: bioK (ETAA8_25070).
4) 7,8-Diaminononanoate => Dethiobiotin. ATP + 7,8-Diaminononanoate + CO2 <=> ADP + Orthophosphate + Dethiobiotin (R03182, EC 6.3.3.3). Catalysed by dethiobiotin synthetase: bioD1 (ETAA8_66740).
5) Dethiobiotin => Biotin. Dethiobiotin + Sulfur donor + 2 S-Adenosyl-L-methionine + 2 e- + 2 H+ <=> Biotin + 2 L-Methionine + 2 5'-Deoxyadenosine (R01078, EC 2.8.1.6). Catalysed by biotin synthase: bioB (ETAA8_08650).

Reaction sequence 2 (genes listed for only part of it)
1) Malonyl-[acyl-carrier protein] => Malonyl-[acp] methyl ester. Reaction R09543. No gene is listed for this step.
2) Malonyl-[acp] methyl ester => 3-Ketoglutaryl-[acp] methyl ester. Malonyl-[acp] methyl ester + Malonyl-[acyl-carrier protein] <=> 3-Ketoglutaryl-[acp] methyl ester + CO2 + Acyl-carrier protein (R10115, EC 2.3.1.179). Catalysed by 3-oxoacyl-[acyl-carrier-protein] synthase II: fabF_1 (ETAA8_03280), fabF_2 (ETAA8_37190), fabF_3 (ETAA8_55050), fabF_4 (ETAA8_60250), fabF_5 (ETAA8_62480).
3) 3-Ketoglutaryl-[acp] methyl ester => 3-Hydroxyglutaryl-[acp] methyl ester. 3-Ketoglutaryl-[acp] methyl ester + NADPH + H+ <=> 3-Hydroxyglutaryl-[acp] methyl ester + NADP+ (R10116, EC 1.1.1.100). Catalysed by 3-oxoacyl-[acyl-carrier protein] reductase: fabG_4 (ETAA8_11670), fabG_5 (ETAA8_14370), ydaD_4 (ETAA8_30140), fabG1_2 (ETAA8_32630), linC_1 (ETAA8_44140), ycdF (ETAA8_51530), fabG_11 (ETAA8_55890), fabG_12 (ETAA8_57620), gdhI_4 (ETAA8_58720), fabG_13 (ETAA8_62580).
4) 3-Hydroxyglutaryl-[acp] methyl ester => Enoylglutaryl-[acp] methyl ester. 3-Hydroxyglutaryl-[acp] methyl ester <=> Enoylglutaryl-[acp] methyl ester + H2O (R10117, EC 4.2.1.59). Catalysed by 3-hydroxyacyl-[acyl-carrier-protein] dehydratase: fabZ_1 (ETAA8_02620), fabZ_2 (ETAA8_24750), fabZ_3 (ETAA8_55060), fabZ_4 (ETAA8_55080).
5) Enoylglutaryl-[acp] methyl ester => Glutaryl-[acp] methyl ester. Enoylglutaryl-[acp] methyl ester + NADPH + H+ <=> Glutaryl-[acp] methyl ester + NADP+ (R10118, EC 1.3.1.10). Catalysed by enoyl-[acyl-carrier protein] reductase I: fabI_1 (ETAA8_24730), fabI_2 (ETAA8_64770).
6) Glutaryl-[acp] methyl ester => 3-Ketopimeloyl-[acp] methyl ester. Glutaryl-[acp] methyl ester + Malonyl-[acyl-carrier protein] <=> 3-Ketopimeloyl-[acp] methyl ester + CO2 + Acyl-carrier protein (R10119, EC 2.3.1.179). Catalysed by 3-oxoacyl-[acyl-carrier-protein] synthase II: fabF_1, fabF_2, fabF_3, fabF_4, fabF_5.
7) 3-Ketopimeloyl-[acp] methyl ester => 3-Hydroxypimeloyl-[acp] methyl ester. 3-Ketopimeloyl-[acp] methyl ester + NADPH + H+ <=> 3-Hydroxypimeloyl-[acp] methyl ester + NADP+ (R10120, EC 1.1.1.100). Catalysed by 3-oxoacyl-[acyl-carrier protein] reductase: fabG_4, fabG_5, ydaD_4, fabG1_2, linC_1, ycdF, fabG_11, fabG_12, gdhI_4, fabG_13.
8) 3-Hydroxypimeloyl-[acp] methyl ester => Enoylpimeloyl-[acp] methyl ester. 3-Hydroxypimeloyl-[acp] methyl ester <=> Enoylpimeloyl-[acp] methyl ester + H2O (R10121, EC 4.2.1.59). Catalysed by 3-hydroxyacyl-[acyl-carrier-protein] dehydratase: fabZ_1, fabZ_2, fabZ_3, fabZ_4.
9) Enoylpimeloyl-[acp] methyl ester => Pimeloyl-[acyl-carrier protein] methyl ester. Enoylpimeloyl-[acp] methyl ester + NADPH + H+ <=> Pimeloyl-[acyl-carrier protein] methyl ester + NADP+ (R10122, EC 1.3.1.10). Catalysed by enoyl-[acyl-carrier protein] reductase I: fabI_1, fabI_2.
10) Pimeloyl-[acyl-carrier protein] methyl ester => Pimeloyl-[acyl-carrier protein]. Reaction R09725. No gene is listed for this step.

Further reactions
- Pimelate => Pimeloyl-CoA. ATP + Pimelate + CoA <=> AMP + Diphosphate + Pimeloyl-CoA (R03209, EC 6.2.1.14). Catalysed by 6-carboxyhexanoate--CoA ligase: ETAA8_58000.
- 8-Amino-7-(carboxyamino)nonanoate => Dethiobiotin. 8-Amino-7-(carboxyamino)nonanoate + ATP <=> Dethiobiotin + ADP + Orthophosphate (R12934, EC 6.3.3.3). Catalysed by dethiobiotin synthetase: bioD1.
- Biotin => Biotinyl-5'-AMP. ATP + Biotin <=> Diphosphate + Biotinyl-5'-AMP (R01074, EC 6.3.4.15). Catalysed by BirA family transcriptional regulator, biotin operon repressor / biotin---[acetyl-CoA-carboxylase] ligase: birA_2 (ETAA8_38250).
- Biotinyl-5'-AMP => Holo-[carboxylase]. Biotinyl-5'-AMP + Apo-[carboxylase] <=> AMP + Holo-[carboxylase] (R05145, EC 6.3.4.15). Catalysed by BirA family transcriptional regulator, biotin operon repressor / biotin---[acetyl-CoA-carboxylase] ligase: birA_2.

The pathway described above: Biotin metabolism - Anatilimnocola aggregata
KEGG pathway aagg00780
Class: Metabolism > Metabolism of cofactors and vitamins

Modules complete in this genome
- Biotin biosynthesis, pimeloyl-ACP/CoA => biotin (M00123)
- Biotin biosynthesis, BioW pathway, pimelate => pimeloyl-CoA => biotin (M00577)
